LOC100493418
Organism: Xenopus tropicalis

Ligands in cell-cell communication lists:
1. LOC100493418: listed by ConnectomeDB2025; inferred from the human pair; PMID 11590190